L-arginine degradation via ADI pathway in Streptomyces melanosporofaciens

Class: Amino-acid degradation. Proteins placed by automatic annotation (unreviewed entries).

Sub-pathway: carbamoyl phosphate from L-arginine
Step 1 of 2: arginine deiminase (EC 3.5.3.6). Genes: arcA (SAMN04490356_5328, A0A1H4UZ01)
  L-arginine + H2O = L-citrulline + NH4(+) [RHEA:19597]
